Organism: Hymenobacter mucosus. Proteins placed by automatic annotation (unreviewed entries).

Sub-pathway: GMP from XMP (L-Gln route)
Step 1 of 1: GMP synthase (glutamine-hydrolyzing) (EC 6.3.5.2). Genes: guaA (SAMN06269173_101628, A0A238VH29)
  XMP + L-glutamine + ATP + H2O = GMP + L-glutamate + AMP + diphosphate + 2 H(+) [RHEA:11680]

Pathway: GMP biosynthesis (purine metabolism) in Hymenobacter mucosus.
